A KEGG organism pathway
Organism: Bacillus zhangzhouensis (Prokaryotes > Bacteria > Bacilli > Bacillus)
Derived from the reference map by orthology, which does not show that the pathway is active here.
Only part of this genome's gene assignments is listed here.

Reactions
  Phosphatidate => CDP-diacylglycerol. CTP + Phosphatidate <=> Diphosphate + CDP-diacylglycerol (R01799, EC 2.7.7.41). Catalysed by phosphatidate cytidylyltransferase: NF868_07290.
  1,2-Diacyl-sn-glycerol => Phosphatidate. ATP + 1,2-Diacyl-sn-glycerol <=> ADP + Phosphatidate (R02240, EC 2.7.1.107). Catalysed by diacylglycerol kinase (ATP): NF868_02960.
  sn-Glycero-3-phosphocholine => sn-Glycerol 3-phosphate + Choline. sn-Glycero-3-phosphocholine + H2O <=> Choline + sn-Glycerol 3-phosphate (R01030, EC 3.1.4.46). Catalysed by glycerophosphoryl diester phosphodiesterase: NF868_01200, NF868_04150, NF868_09770.
  sn-Glycerol 3-phosphate <=> Glycerone phosphate. sn-Glycerol 3-phosphate + NAD+ <=> Glycerone phosphate + NADH + H+ (R00842, EC 1.1.1.94). Catalysed by glycerol-3-phosphate dehydrogenase (NAD(P)+): NF868_09110.
  1-Acyl-sn-glycerol 3-phosphate => Phosphatidate. Phosphatidate + CoA <=> 1-Acyl-sn-glycerol 3-phosphate + Acyl-CoA (R02241, EC 2.3.1.51). Catalysed by 1-acyl-sn-glycerol-3-phosphate acyltransferase: NF868_04115.
  sn-Glycerol 3-phosphate <=> Glycerone phosphate. sn-Glycerol 3-phosphate + NADP+ <=> Glycerone phosphate + NADPH + H+ (R00844, EC 1.1.1.94). Catalysed by glycerol-3-phosphate dehydrogenase (NAD(P)+): NF868_09110.
  sn-Glycerol 3-phosphate <=> Glycerone phosphate. sn-Glycerol 3-phosphate + FAD <=> Glycerone phosphate + FADH2 (R00848, EC 1.1.5.3). Catalysed by glycerol-3-phosphate dehydrogenase: NF868_04000.
  sn-Glycerol 3-phosphate => CDP-glycerol. CTP + sn-Glycerol 3-phosphate <=> Diphosphate + CDP-glycerol (R00856, EC 2.7.7.39). Catalysed by glycerol-3-phosphate cytidylyltransferase: tagD (NF868_15055).
  sn-Glycerol 3-phosphate => 1-Acyl-sn-glycerol 3-phosphate. Acyl phosphate + sn-Glycerol 3-phosphate <=> 1-Acyl-sn-glycerol 3-phosphate + Orthophosphate (R12241, EC 2.3.1.275). Catalysed by acyl phosphate:glycerol-3-phosphate acyltransferase: plsY (NF868_07875).
  sn-Glycero-3-phosphoethanolamine => Ethanolamine + sn-Glycerol 3-phosphate. sn-Glycero-3-phosphoethanolamine + H2O <=> Ethanolamine + sn-Glycerol 3-phosphate (R01470, EC 3.1.4.46). Catalysed by glycerophosphoryl diester phosphodiesterase: NF868_01200, NF868_04150, NF868_09770.
  CDP-diacylglycerol => Phosphatidylglycerophosphate. CDP-diacylglycerol + sn-Glycerol 3-phosphate <=> CMP + Phosphatidylglycerophosphate (R01801, EC 2.7.8.5). Catalysed by CDP-diacylglycerol---glycerol-3-phosphate 3-phosphatidyltransferase: pgsA (NF868_07500).
  Phosphatidylglycerol => Cardiolipin. 2 Phosphatidylglycerol <=> Cardiolipin + Glycerol (R07390, EC 2.7.8.-). Catalysed by cardiolipin synthase A/B: cls (NF868_05150), cls (NF868_15650), cls (NF868_15675).

Other genes on the map
  NF868_12585: alpha/beta hydrolase [K01048; EC 3.1.1.5]

This pathway is Glycerophospholipid metabolism - Bacillus zhangzhouensis.
KEGG pathway bzh00564
Class: Metabolism > Lipid metabolism
